A KEGG organism pathway
Organism: Metarhizium brunneum (Eukaryotes > Fungi > Ascomycetes > Sordariomycetes)
Derived from the reference map by orthology, which does not show that the pathway is active here.

## Reactions
- Selenate => Adenylyl selenate. ATP + Selenate <=> Diphosphate + Adenylyl selenate (R04929, EC 2.7.7.4). Catalysed by sulfate adenylyltransferase: MET3 (26245478).
- Se-Methyl-L-selenocysteine => Methaneselenol. Se-Methyl-L-selenocysteine + H2O <=> Pyruvate + Ammonia + Methaneselenol (R09366, EC 4.4.1.1). Catalysed by cystathionine gamma-lyase: CYS3 (26240907).
- L-Selenocysteine => L-Selenocystathionine. O-Phosphorylhomoserine + L-Selenocysteine <=> L-Selenocystathionine + Orthophosphate (R04944, EC 2.5.1.48). Catalysed by cystathionine gamma-synthase: G6M90_00g011520 (26238815), met-7_0 (26240148), met-7_1 (26242233), G6M90_00g000980 (26244345).
- L-Selenocystathionine => Selenohomocysteine. L-Selenocystathionine + H2O <=> Selenohomocysteine + Ammonia + Pyruvate (R04941, EC 4.4.1.13). Catalysed by cysteine-S-conjugate beta-lyase: met-2 (26239184).
- Selenohomocysteine => L-Selenomethionine. Selenohomocysteine + 5-Methyltetrahydropteroyltri-L-glutamate <=> L-Selenomethionine + Tetrahydropteroyltri-L-glutamate (R09365, EC 2.1.1.14). Catalysed by 5-methyltetrahydropteroyltriglutamate--homocysteine methyltransferase: G6M90_00g071930 (26241901).
- L-Selenomethionine => Methaneselenol. L-Selenomethionine + H2O <=> Methaneselenol + Ammonia + 2-Oxobutanoate (R04770, EC 4.4.1.1). Catalysed by cystathionine gamma-lyase: CYS3.
- L-Selenomethionine => Selenomethionyl-tRNA(Met). ATP + L-Selenomethionine + tRNA(Met) <=> AMP + Diphosphate + Selenomethionyl-tRNA(Met) (R04773, EC 6.1.1.10). Catalysed by methionyl-tRNA synthetase: G6M90_00g019710 (26238015), MES1 (26241362).
- L-Selenocysteine => L-Selenocystathionine. O-Succinyl-L-homoserine + L-Selenocysteine <=> L-Selenocystathionine + Succinate (R04946, EC 2.5.1.48). Catalysed by cystathionine gamma-synthase: G6M90_00g011520, met-7_0, met-7_1, G6M90_00g000980.
- Selenite => Hydrogen selenide. Hydrogen selenide + 3 NADP+ + 3 H2O <=> Selenite + 3 NADPH + 5 H+ (R03596, EC 1.8.1.9). Catalysed by thioredoxin reductase (NADPH): cys-9 (26242902).
- Methylselenic acid => Methaneselenol. 2 NADPH + 2 H+ + Methylselenic acid <=> 2 NADP+ + 2 H2O + Methaneselenol (R09372, EC 1.8.1.9). Catalysed by thioredoxin reductase (NADPH): cys-9.

This pathway is Selenocompound metabolism - Metarhizium brunneum.
KEGG pathway mbrn00450
Class: Metabolism > Metabolism of other amino acids
